Membrane Lipid Metabolism in Bathymodiolus azoricus thioautotrophic gill symbiont BazSymA
Subsystem of EMBL GEMs Bathymodiolus azoricus thioautotrophic gill symbiont BazSymA, a genome-scale metabolic model of Bathymodiolus azoricus thioautotrophic gill symbiont BazSymA. It holds 15 reactions and 13 genes.
The model file names no subsystems; reactions are grouped by the subsystem or pathway that their identifiers have in BiGG, VMH, KEGG or MetaCyc, so a group may be only a fragment of its pathway.

reaction | equation | compartment | EC | gene rule | PMID
ACACT2r: Acetyl-CoA C-acyltransferase (butanoyl-CoA) (r) | Acetyl-CoA + Butanoyl-CoA ⇌ 3-Oxohexanoyl-CoA + Coenzyme A | cytosol | 2.3.1.9 | - | -
ACACT3r: Acetyl-CoA C-acyltransferase (hexanoyl-CoA) (r) | Acetyl-CoA + Hexanoyl-CoA (n-C6:0CoA) ⇌ 3-Oxooctanoyl-CoA + Coenzyme A | cytosol | 2.3.1.9 | - | -
ACACT6r: Acetyl-CoA C-acyltransferase (dodecanoyl-CoA) (r) | Acetyl-CoA + Dodecanoyl-CoA (n-C12:0CoA) ⇌ 3-Oxotetradecanoyl-CoA + Coenzyme A | cytosol | 2.3.1.9 | - | -
ACCOAC: Acetyl-CoA carboxylase | Acetyl-CoA + ATP + Bicarbonate → ADP + H+ + Malonyl-CoA + Phosphate | cytosol | 6.4.1.2 | WP_090715811.1 and WP_090716263.1 and WP_090718442.1 and WP_090718445.1 | -
MCOATA: Malonyl-CoA-ACP transacylase | Acyl carrier protein + Malonyl-CoA ⇌ Coenzyme A + Malonyl-[acyl-carrier protein] | cytosol | 2.3.1.86 | WP_090718196.1 or (WP_090718041.1 and WP_090718196.1) | -
C120SN: Fatty acid biosynthesis (n-C12:0) | Acetoacetyl-ACP + 14 H+ + 4 Malonyl-[acyl-carrier protein] + 10 Nicotinamide adenine dinucleotide phosphate - reduced → 4 Acyl carrier protein + 4 CO2 + Dodecanoyl-ACP (n-C12:0ACP) + 5 H2O + 10 Nicotinamide adenine dinucleotide phosphate | cytosol | - | (WP_090715458.1 and WP_090716609.1 and WP_090716900.1 and WP_090718193.1) or (WP_090715458.1 and WP_090716609.1 and WP_090718037.1 and WP_090718193.1) | -
ACOATA: Acetyl-CoA ACP transacylase | Acyl carrier protein + Acetyl-CoA ⇌ Acetyl-ACP + Coenzyme A | cytosol | 2.3.1.86 | WP_090715417.1 or WP_090716900.1 or WP_090718037.1 or (WP_090715417.1 and WP_090718041.1) | -
KAS14: Beta-ketoacyl-ACP synthase | Acetyl-ACP + H+ + Malonyl-[acyl-carrier protein] → Acyl carrier protein + Acetoacetyl-ACP + CO2 | cytosol | 2.3.1.86 | WP_090716900.1 or WP_090718037.1 | -
C140SN: Fatty acid biosynthesis (n-C14:0) | Acetoacetyl-ACP + 17 H+ + 5 Malonyl-[acyl-carrier protein] + 12 Nicotinamide adenine dinucleotide phosphate - reduced → 5 Acyl carrier protein + 5 CO2 + 6 H2O + Myristoyl-ACP (n-C14:0ACP) + 12 Nicotinamide adenine dinucleotide phosphate | cytosol | - | (WP_090715458.1 and WP_090716609.1 and WP_090716900.1 and WP_090718193.1) or (WP_090715458.1 and WP_090716609.1 and WP_090718037.1 and WP_090718193.1) | -
C160SN: Fatty acid biosynthesis (n-C16:0) | Acetoacetyl-ACP + 20 H+ + 6 Malonyl-[acyl-carrier protein] + 14 Nicotinamide adenine dinucleotide phosphate - reduced → 6 Acyl carrier protein + 6 CO2 + 7 H2O + 14 Nicotinamide adenine dinucleotide phosphate + Palmitoyl-ACP (n-C16:0ACP) | cytosol | - | (WP_090715458.1 and WP_090716609.1 and WP_090716900.1 and WP_090718193.1) or (WP_090715458.1 and WP_090716609.1 and WP_090718037.1 and WP_090718193.1) | -
KAS16: 3-hydroxy-myristoyl-ACP synthesis | Dodecanoyl-ACP (n-C12:0ACP) + 2 H+ + Malonyl-[acyl-carrier protein] + Nicotinamide adenine dinucleotide phosphate - reduced → (R)-3-Hydroxytetradecanoyl-[acyl-carrier protein] + Acyl carrier protein + CO2 + Nicotinamide adenine dinucleotide phosphate | cytosol | - | (WP_090716900.1 and WP_090718193.1) or (WP_090718037.1 and WP_090718193.1) | -
KAS15: Beta-ketoacyl-ACP synthase (2) | Acetyl-CoA + H+ + Malonyl-[acyl-carrier protein] → Acetoacetyl-ACP + CO2 + Coenzyme A | cytosol | 2.3.1.180 | WP_090715417.1 or WP_090718037.1 | -
MACPD: Malonyl-ACP decarboxylase | H+ + Malonyl-[acyl-carrier protein] → Acetyl-ACP + CO2 | cytosol | 4.1.1.87 | WP_090716900.1 or WP_090718037.1 or WP_090718335.1 | -
HACD4: 3-hydroxyacyl-CoA dehydrogenase (3-oxodecanoyl-CoA) | 3-Oxodecanoyl-CoA + H+ + Nicotinamide adenine dinucleotide - reduced ⇌ (S)-3-Hydroxydecanoyl-CoA + Nicotinamide adenine dinucleotide | cytosol | 1.1.1.35 | - | -
ECOAH4: 3-hydroxyacyl-CoA dehydratase (3-hydroxydecanoyl-CoA) | (S)-3-Hydroxydecanoyl-CoA ⇌ Trans-Dec-2-enoyl-CoA + H2O | cytosol | 4.2.1.74 | - | -